Organism: Arabis alpina
Source: PlantRegMap
Method: promoter scan with the factor's binding motif, no further support

Genes with the motif in their promoter (511):
AALP_AA8G337600 AALP_AA6G039400 AALP_AA3G239700 AALP_AA7G150700 AALP_AAs65400U000500 AALP_AA5G250600 AALP_AA7G265300 AALP_AA2G181400 AALP_AA6G129200 AALP_AA5G126000 AALP_AA5G128000 AALP_AA1G134600 AALP_AA5G075800 AALP_AA1G220400 AALP_AA4G050800 AALP_AA6G230500 AALP_AA3G181600 AALP_AA1G032500 AALP_AAs48547U000300 AALP_AAs39056U000500 AALP_AA6G326600 AALP_AA4G015500 AALP_AA8G463400 AALP_AA3G279600 AALP_AA1G227700
AALP_AA2G082100 AALP_AA4G247500 AALP_AAs40564U000100 AALP_AA5G013300 AALP_AA6G299500 AALP_AA5G149800 AALP_AA6G304200 AALP_AA7G116800 AALP_AA7G056100 AALP_AA5G145000 AALP_AA5G229400 AALP_AA3G310600 AALP_AA5G194900 AALP_AAs58919U000100 AALP_AA7G251600 AALP_AAs55560U000400 AALP_AA7G157600 AALP_AA4G139300 AALP_AAs43016U000400 AALP_AA2G173800 AALP_AA4G195300 AALP_AA2G084100 AALP_AAs60744U000200 AALP_AAs55447U000100 AALP_AA4G056900
AALP_AA8G299400 AALP_AAs51418U000300 AALP_AA2G027700 AALP_AA2G089700 AALP_AA8G009800 AALP_AA8G483300 AALP_AA8G340900 AALP_AA5G020800 AALP_AA1G200000 AALP_AA2G013200 AALP_AA1G165000 AALP_AAs65984U000200 AALP_AA8G003500 AALP_AA7G199200 AALP_AAs65133U000100 AALP_AAs56912U000400 AALP_AA4G171700 AALP_AA2G251500 AALP_AAs63595U000400 AALP_AAs40209U000200 AALP_AA4G124500 AALP_AA3G314100 AALP_AA4G252600 AALP_AA8G463000 AALP_AA6G070900
AALP_AAs61898U000100 AALP_AA6G232900 AALP_AA8G034200 AALP_AA4G209700 AALP_AA1G176300 AALP_AA8G317800 AALP_AA7G105000 AALP_AA5G173100 AALP_AA5G090900 AALP_AAs53995U000100 AALP_AA8G501500 AALP_AA8G233800 AALP_AA6G184200 AALP_AA3G052500 AALP_AA6G126000 AALP_AA1G164500 AALP_AAs43442U000100 AALP_AA6G090300 AALP_AA2G200700 AALP_AAs60861U000100 AALP_AAs69390U000800 AALP_AA8G515600 AALP_AA6G119400 AALP_AA8G247100 AALP_AA1G317700
AALP_AAs51526U000200 AALP_AA2G252200 AALP_AAs51720U000200 AALP_AA2G042400 AALP_AA1G091600 AALP_AAs40205U000100 AALP_AA8G132100 AALP_AA7G106900 AALP_AA8G449600 AALP_AA1G181500 AALP_AA1G107600 AALP_AA1G117100 AALP_AA1G088200 AALP_AAs62020U000100 AALP_AA8G060500 AALP_AA7G163600 AALP_AA2G111600 AALP_AA1G231600 AALP_AA3G280900 AALP_AA1G039000 AALP_AAs54367U000500 AALP_AA8G432100 AALP_AA6G057600 AALP_AA6G336600 AALP_AA6G092200
AALP_AAs71159U000200 AALP_AA8G344900 AALP_AA3G034300 AALP_AA1G194700 AALP_AAs42262U000300 AALP_AA8G241400 AALP_AA2G002800 AALP_AA4G036900 AALP_AA3G049500 AALP_AA6G218900 AALP_AA1G156700 AALP_AA8G248000 AALP_AA4G254800 AALP_AA4G009000 AALP_AAs65758U000100 AALP_AA7G007900 AALP_AA3G094200 AALP_AA5G265200 AALP_AA6G000600 AALP_AA7G255500 AALP_AA8G144000 AALP_AA5G179500 AALP_AA8G442500 AALP_AA1G134100 AALP_AA4G164000
AALP_AA8G029500 AALP_AA7G122800 AALP_AA6G304900 AALP_AA3G294900 AALP_AAs74079U000100 AALP_AA6G150900 AALP_AA4G239200 AALP_AA3G263800 AALP_AA8G277000 AALP_AA3G241500 AALP_AA6G235500 AALP_AAs53725U000100 AALP_AAs69373U000300 AALP_AAs65926U000200 AALP_AA8G153300 AALP_AAs49824U000300 AALP_AA2G047800 AALP_AAs48547U000100 AALP_AAs48547U000200 AALP_AA6G202200 AALP_AA1G125600 AALP_AA5G018800 AALP_AA2G057900 AALP_AA4G091900 AALP_AA8G009100
AALP_AA8G014100 AALP_AA7G116500 AALP_AAs57907U000300 AALP_AA8G112200 AALP_AA2G137000 AALP_AA3G077200 AALP_AA4G172000 AALP_AA2G045800 AALP_AA2G095200 AALP_AA5G093400 AALP_AAs40498U000100 AALP_AA8G161700 AALP_AA8G020300 AALP_AA5G102700 AALP_AAs51970U000200 AALP_AA6G211800 AALP_AA3G267700 AALP_AA3G108900 AALP_AAs73658U000100 AALP_AA6G082900 AALP_AAs48501U000300 AALP_AA5G163100 AALP_AA8G112400 AALP_AA1G199900 AALP_AA2G230900
AALP_AA8G188300 AALP_AA1G340100 AALP_AA8G450400 AALP_AA7G209300 AALP_AA2G223700 AALP_AAs39993U000100 AALP_AA4G061400 AALP_AA8G045700 AALP_AAs69390U000600 AALP_AA5G140200 AALP_AA8G316300 AALP_AA8G194500 AALP_AA8G113900 AALP_AAs39623U000300 AALP_AA4G133100 AALP_AA4G070100 AALP_AA7G173000 AALP_AA2G242500 AALP_AAs53663U000100 AALP_AA3G160900 AALP_AA6G093200 AALP_AA3G199500 AALP_AA6G335900 AALP_AA5G165600 AALP_AA4G237200
AALP_AAs47338U000100 AALP_AA5G080600 AALP_AA8G445300 AALP_AA2G113800 AALP_AA7G156700 AALP_AA5G109100 AALP_AA6G275600 AALP_AA8G490600 AALP_AA1G056900 AALP_AA4G067500 AALP_AA6G285900 AALP_AA8G129900 AALP_AA2G089600 AALP_AAs71218U000100 AALP_AA3G163500 AALP_AAs70527U000100 AALP_AA3G247500 AALP_AA6G182000 AALP_AA2G134400 AALP_AA1G061100 AALP_AA6G340900 AALP_AA2G182200 AALP_AA8G107500 AALP_AA6G271600 AALP_AA4G103000
AALP_AAs50029U000300 AALP_AA8G310600 AALP_AA6G318800 AALP_AA6G348500 AALP_AA8G224300 AALP_AA8G269500 AALP_AAs55560U000800 AALP_AA6G359600 AALP_AAs39707U000100 AALP_AA2G091800 AALP_AAs71038U000100 AALP_AAs54424U000200 AALP_AA5G263700 AALP_AA4G253900 AALP_AA7G045000 AALP_AA3G236300 AALP_AA1G074400 AALP_AA1G235000 AALP_AA7G057600 AALP_AA4G223700 AALP_AA8G123700 AALP_AA5G134200 AALP_AA6G296800 AALP_AA8G359600 AALP_AA1G156600
AALP_AA8G510000 AALP_AA8G215200 AALP_AA6G316900 AALP_AA2G162100 AALP_AA7G109500 AALP_AA6G245300 AALP_AAs50181U000200 AALP_AA5G258900 AALP_AA8G428100 AALP_AAs56345U000100 AALP_AA5G110100 AALP_AA4G126400 AALP_AA3G312900 AALP_AA7G202700 AALP_AAs65400U000600 AALP_AA5G151600 AALP_AAs41215U000100 AALP_AAs51668U000100 AALP_AA2G162900 AALP_AA1G125400 AALP_AA7G166200 AALP_AA5G018900 AALP_AA1G178600 AALP_AA8G171200 AALP_AA3G283800
AALP_AA8G234800 AALP_AA8G476300 AALP_AA2G183300 AALP_AA5G050400 AALP_AA1G059300 AALP_AA7G132300 AALP_AAs69829U000200 AALP_AAs68745U000300 AALP_AAs55560U000700 AALP_AA6G170500 AALP_AA1G255400 AALP_AAs63555U000100 AALP_AAs45078U000200 AALP_AA3G292900 AALP_AAs66639U000100 AALP_AA4G140700 AALP_AA5G071000 AALP_AAs74016U000400 AALP_AA8G167100 AALP_AAs62041U000400 AALP_AA1G194800 AALP_AA2G082800 AALP_AA5G157300 AALP_AA4G056700 AALP_AAs72209U000100
AALP_AA8G299300 AALP_AAs55334U000100 AALP_AA7G271600 AALP_AA8G320600 AALP_AA8G462900 AALP_AA6G186500 AALP_AA6G029600 AALP_AA1G247800 AALP_AA8G311300 AALP_AA5G203100 AALP_AA6G154600 AALP_AA2G062200 AALP_AA8G389200 AALP_AA4G010600 AALP_AAs49767U000500 AALP_AA4G196500 AALP_AA3G106800 AALP_AA3G199600 AALP_AA8G211900 AALP_AAs49768U000100 AALP_AA4G002800 AALP_AA3G256100 AALP_AAs42938U000100 AALP_AA6G162800 AALP_AA1G004300
AALP_AA2G177800 AALP_AA3G021700 AALP_AA4G179800 AALP_AA8G181300 AALP_AA6G176600 AALP_AA4G240100 AALP_AA8G276400 AALP_AA8G166400 AALP_AA2G178900 AALP_AA8G122500 AALP_AAs68056U000100 AALP_AA6G044600 AALP_AAs48021U000700 AALP_AAs51563U000100 AALP_AA4G076500 AALP_AA8G174700 AALP_AA1G011600 AALP_AA3G112800 AALP_AA7G119000 AALP_AA2G177700 AALP_AAs41087U000100 AALP_AA1G200400 AALP_AA6G035300 AALP_AA6G230200 AALP_AA8G256800
AALP_AAs60114U000100 AALP_AA1G346500 AALP_AA8G116400 AALP_AA2G090100 AALP_AA7G219400 AALP_AA3G290900 AALP_AA5G122300 AALP_AA6G282200 AALP_AA5G165700 AALP_AA5G140300 AALP_AA6G207200 AALP_AA8G051000 AALP_AAs44589U000200 AALP_AA3G133600 AALP_AA1G259300 AALP_AA5G112400 AALP_AA6G302800 AALP_AA2G080400 AALP_AA5G132800 AALP_AA8G380600 AALP_AA3G202000 AALP_AA8G256700 AALP_AA3G024500 AALP_AAs63571U000400 AALP_AAs52579U000100
AALP_AA2G148200 AALP_AA8G165200 AALP_AA8G206600 AALP_AAs40007U000400 AALP_AAs60122U000100 AALP_AA4G043900 AALP_AA1G173500 AALP_AA7G020600 AALP_AA3G249600 AALP_AA6G098100 AALP_AA3G086700 AALP_AA2G223800 AALP_AA3G062600 AALP_AA7G178100 AALP_AA8G190000 AALP_AA6G140900 AALP_AA3G359200 AALP_AA6G242900 AALP_AAs49767U000300 AALP_AA2G047900 AALP_AA3G217600 AALP_AA2G096900 AALP_AA8G350900 AALP_AAs60498U000100 AALP_AA1G262600
AALP_AAs62710U000200 AALP_AAs55574U000100 AALP_AA2G018000 AALP_AAs61625U000200 AALP_AA2G009700 AALP_AA2G018200 AALP_AAs60364U000100 AALP_AAs45935U000100 AALP_AA2G263400 AALP_AA4G254900 AALP_AA8G138900 AALP_AA8G280300 AALP_AAs44647U000100 AALP_AA2G194800 AALP_AAs71535U000500 AALP_AA3G278600 AALP_AA1G339300 AALP_AAs66918U000200 AALP_AA7G174700 AALP_AA7G266800 AALP_AA6G035800 AALP_AA6G228300 AALP_AA8G463500 AALP_AA4G017300 AALP_AA4G084500
AALP_AA8G255500 AALP_AA5G203400 AALP_AA3G036900 AALP_AA3G144100 AALP_AA4G197500 AALP_AA2G021500 AALP_AAs52710U000100 AALP_AA8G455300 AALP_AA3G355200 AALP_AA1G292300 AALP_AAs42697U000600 AALP_AA2G019300 AALP_AA7G022400 AALP_AA7G147800 AALP_AA1G155400 AALP_AAs65934U001200 AALP_AAs73682U000100 AALP_AA5G152900 AALP_AA8G382300 AALP_AAs42697U000500 AALP_AA1G204700 AALP_AA8G429400 AALP_AA8G368200 AALP_AAs68231U000200 AALP_AA8G438700
AALP_AA7G039500 AALP_AA4G000300 AALP_AA5G090600 AALP_AA3G328800 AALP_AA3G324900 AALP_AAs63008U000200 AALP_AAs53995U000200 AALP_AA8G034400 AALP_AA2G230200 AALP_AA8G109300 AALP_AA6G107800 AALP_AA5G038600 AALP_AA7G056000 AALP_AA2G065100 AALP_AAs45940U000100 AALP_AA5G263600 AALP_AAs60338U000100 AALP_AA4G156800 AALP_AA4G056800 AALP_AA2G139400 AALP_AA2G207800 AALP_AA5G019100 AALP_AA1G004400 AALP_AA6G107200 AALP_AA7G123900
AALP_AA1G004500 AALP_AAs40079U000300 AALP_AAs70231U000100 AALP_AA4G141700 AALP_AA8G189400 AALP_AA6G274400 AALP_AA7G164000 AALP_AA8G271500 AALP_AA4G050500 AALP_AA7G270200 AALP_AAs56912U000200

Regulon: AALP_AA6G177400 targets
